Organism: Malus domestica
Source: MapMan bin assignment (PLAZA 5.0)

Genes assigned to this bin (16):
MD03G1093900, MD11G1246800, MD03G1093800, MD11G1109100, MD11G1109300, MD03G1227500, MD12G1141500, MD03G1094500, MD11G1109400, MD04G1128900, MD06G1098000, MD16G1208900, MD03G1227300, MD01G1035800, MD11G1109200, MD05G1135300

MapMan bin: External stimuli response > toxic compounds > heavy metal > metallothionein
Identifier: 26.7.1.1
Parent bin: External stimuli response > toxic compounds > heavy metal
